Organism: Solitalea longa. Proteins placed by automatic annotation (unreviewed entries).

Member: apolipoprotein N-acyltransferase (EC 2.3.1.269). Genes: lnt (C3K47_16990, A0A2S4ZXS9)
  N-terminal S-1,2-diacyl-sn-glyceryl-L-cysteinyl-[lipoprotein] + a glycerophospholipid = N-acyl-S-1,2-diacyl-sn-glyceryl-L-cysteinyl-[lipoprotein] + a 2-acyl-sn-glycero-3-phospholipid + H(+) [RHEA:48228]

Pathway: lipoprotein biosynthesis (N-acyl transfer) (protein modification) in Solitalea longa.
